Organism: Lactuca sativa
Source: LettuceCyc enzyme list, placed on PMN pathways by enzyme name (computationally predicted pathway/genome database)

Reactions in order:
1. NAD+ + ATP => H+ + NADP+ + ADP (EC 2.7.1, 2.7.1.23)
   enzyme: NAD kinase, encoded by LSAT_1_V5_GN_4_133761, LSAT_1_V5_GN_6_36680, LSAT_1_V5_GN_1_77681, LSAT_1_V5_GN_1_31900, LSAT_1_V5_GN_9_100380, LSAT_1_V5_GN_8_29581, LSAT_1_V5_GN_2_30041

Genes (7): LSAT_1_V5_GN_4_133761, LSAT_1_V5_GN_6_36680, LSAT_1_V5_GN_1_77681, LSAT_1_V5_GN_1_31900, LSAT_1_V5_GN_9_100380, LSAT_1_V5_GN_8_29581, LSAT_1_V5_GN_2_30041

Pathway name: NADP biosynthesis

Identifier: PWY-8148
Pathway class: NAD Metabolism
Linked pathways: NAD+ -> NAD Biosynthesis
Evidence in the reference record: experimental
